Iron-sulfur cluster biosynthesis in Boletus reticuloceps

Class: Cofactor biosynthesis. Proteins placed by automatic annotation (unreviewed entries).

Other members. Genes: JVT61DRAFT_12687 (A0A8I2YVJ1)
